Protein glycosylation in Nocardia cyriacigeorgica GUH-2

Class: Protein modification. Proteins placed by automatic annotation (unreviewed entries).

Other members. Genes: NOCYR_4695 (H6R0I1)
